XMP biosynthesis via de novo pathway in Knoellia locipacati

Class: Purine metabolism. Proteins placed by automatic annotation (unreviewed entries).

Sub-pathway: XMP from IMP
Step 1 of 1: IMP dehydrogenase (EC 1.1.1.205). Genes: guaB (KLO01_05400, A0A512SX16)
  IMP + NAD(+) + H2O = XMP + NADH + H(+) [RHEA:11708]
